Pentose phosphate pathway in Microbacterium sorbitolivorans

Class: Carbohydrate degradation. Proteins placed by automatic annotation (unreviewed entries).

Sub-pathway: D-glyceraldehyde 3-phosphate and beta-D-fructose 6-phosphate from D-ribose 5-phosphate and D-xylulose 5-phosphate (non-oxidative stage)
Step 2 of 3: transaldolase (EC 2.2.1.2). Genes: tal (DTO57_01555, A0A367Y665)
  D-sedoheptulose 7-phosphate + D-glyceraldehyde 3-phosphate = D-erythrose 4-phosphate + beta-D-fructose 6-phosphate [RHEA:17053]

Sub-pathway: D-ribulose 5-phosphate from D-glucose 6-phosphate (oxidative stage)
Step 1 of 3: glucose-6-phosphate dehydrogenase (NADP(+)) (EC 1.1.1.49); glucose-6-phosphate dehydrogenase [NAD(P)(+)] (EC 1.1.1.363). Genes: zwf (DTO57_01550, A0A367Y8I8)
  D-glucose 6-phosphate + NADP(+) = 6-phospho-D-glucono-1,5-lactone + NADPH + H(+) [RHEA:15841]
Step 2 of 3: 6-phosphogluconolactonase (EC 3.1.1.31). Genes: pgl (DTO57_01540, A0A367Y945)
  6-phospho-D-glucono-1,5-lactone + H2O = 6-phospho-D-gluconate + H(+) [RHEA:12556]
Step 3 of 3: phosphogluconate dehydrogenase (NADP(+)-dependent, decarboxylating) (EC 1.1.1.44). Genes: DTO57_05320 (A0A367YAH7)
  6-phospho-D-gluconate + NADP(+) = D-ribulose 5-phosphate + CO2 + NADPH [RHEA:10116]
